# Nek7
Organism: Mus musculus (translated from human by orthology)
Modification: phosphorylation
Evidence: text mining, prediction, high-throughput screens or automatic expansion of pathway diagrams; not curated as such by hand; the effect may be indirect
Protein name: Serine/threonine-protein kinase Nek7

Proteins and sites reported downstream:
- Nek7: Tyr97 [RLIMS-P; PMID 26522158]
- Rps6kb1: Thr412 [REACH; PMID 25093993]